MapMan bin: RNA processing > messenger ribonucleoparticle (mRNP) export > TREX/THO mRNP trafficking complex > UAP56-associated mRNA export factor (MOS11)
Species: Hordeum vulgare
Database: MapMan bin assignment (PLAZA 5.0)
Identifier: 16.10.1.4
Parent bin: RNA processing > messenger ribonucleoparticle (mRNP) export > TREX/THO mRNP trafficking complex

Genes assigned to this bin (1):
- Horvu_MOREX_4H01G316500
